FAD biosynthesis in Chrysemys picta bellii

Class: Cofactor biosynthesis. Proteins placed by automatic annotation (unreviewed entries).

Sub-pathway: FAD from FMN
Step 1 of 1: FAD synthase (EC 2.7.7.2). Genes: FLAD1 (A0A8C3IPT4)
  FMN + ATP + H(+) = FAD + diphosphate [RHEA:17237]
